A KEGG organism pathway
Organism: Paenibacillus hebaui QZ-Y1
The steps and any description are KEGG's general ones. This genome's genes are matched to them by orthology.
Only part of this genome's gene assignments is listed here.

Reactions:
  L-Methionine => S-Adenosyl-L-methionine. Orthophosphate + Diphosphate + S-Adenosyl-L-methionine <=> ATP + L-Methionine + H2O (R00177, EC 2.5.1.6). Catalysed by S-adenosylmethionine synthetase: metK (ACR32F_29405).
  10-Formyltetrahydrofolate => Tetrahydrofolate. 10-Formyltetrahydrofolate + H2O <=> Formate + Tetrahydrofolate (R00944, EC 3.5.1.10). Catalysed by formyltetrahydrofolate deformylase: purU (ACR32F_07025).

Other genes on the map:
  lpdA (ACR32F_18005): dihydrolipoyl dehydrogenase [K00382; EC 1.8.1.4]

Name of this pathway: One carbon pool by folate - Paenibacillus hebaui QZ-Y1
KEGG pathway pheb00670
Class: Metabolism > Metabolism of cofactors and vitamins
